Isoleucine, leucine, valine biosynthesis in Thiomicrospira cyclica ALM1

Genome GCF_000214825.1 (Gammaproteobacteria); 10 of 11 orthologous groups present.

- IlvA, Threonine deaminase (COG1171; EC 4.3.1.19): THICY_RS05450 (WP_013835613.1, 509 aa)
  L-threonine = 2-oxobutanoate + NH4(+)
- IlvB, Acetolactate synthase large subunit (COG0028; EC 2.2.1.6): THICY_RS01270 (WP_013834808.1, 565 aa), THICY_RS06000 (WP_013835722.1, 543 aa), THICY_RS08405 (WP_013836184.1, 547 aa)
  2 pyruvate + H(+) = (2S)-2-acetolactate + CO2
- IlvH, Acetolactate synthase small subunit (COG0440; EC 2.2.1.6): THICY_RS01275 (WP_013834809.1, 163 aa)
  2 pyruvate + H(+) = (2S)-2-acetolactate + CO2
- IlvC, Ketol-acid reductoisomerase (COG0059; EC 1.1.1.86): THICY_RS01280 (WP_013834810.1, 338 aa)
  (1) (2R)-2,3-dihydroxy-3-methylbutanoate + NADP(+) = (2S)-2-acetolactate + NADPH + H(+). (2) (2R,3R)-2,3-dihydroxy-3-methylpentanoate + NADP(+) = (S)-2-ethyl-2-hydroxy-3-oxobutanoate + NADPH + H(+)
- IlvD, Dihydroxyacid dehydratase (COG0129; EC 4.2.1.9): THICY_RS01100 (WP_013834773.1, 634 aa)
  (2R)-2,3-dihydroxy-3-methylbutanoate = 3-methyl-2-oxobutanoate + H2O
- LeuA, Isopropylmalate synthase (COG0119; EC 2.3.3.13): THICY_RS01160 (WP_013834785.1, 516 aa), THICY_RS04725 (WP_013835468.1, 538 aa)
  3-methyl-2-oxobutanoate + acetyl-CoA + H2O = (2S)-2-isopropylmalate + CoA + H(+)
- LeuC, 3-isopropylmalate dehydratase large subunit (COG0065; EC 4.2.1.33): THICY_RS03150 (WP_013835169.1, 471 aa)
  (2R,3S)-3-isopropylmalate = (2S)-2-isopropylmalate
- LeuD, 3-isopropylmalate dehydratase small subunit (COG0066; EC 4.2.1.33): THICY_RS03155 (WP_013835170.1, 219 aa)
  (2R,3S)-3-isopropylmalate = (2S)-2-isopropylmalate
- IlvE, Branched-chain amino acid aminotransferase (COG0115; EC 2.6.1.42): THICY_RS05800 (WP_013835683.1, 309 aa), THICY_RS06385 (WP_013835800.1, 299 aa), THICY_RS06625 (WP_013835846.1, 309 aa)
  L-leucine + 2-oxoglutarate = 4-methyl-2-oxopentanoate + L-glutamate
- AspB, Alanine aminotransferase (COG0436; EC 2.6.1.2): THICY_RS03700 (WP_013835269.1, 398 aa), THICY_RS07300 (WP_013835972.1, 394 aa)
  L-alanine + 2-oxoglutarate = pyruvate + L-glutamate
Not found in this genome: TyrB (COG1448)
